AGORA2 Stomatobaculum longum ACC2: Galactose metabolism
Organism: Stomatobaculum longum ACC2
3 reactions and 5 genes.

- ATP + D-Galactose => ADP + D-galactopyranose 1-phosphate + H+ in the cytosol. Galactokinase (EC 2.7.1.6), encoded by HMPREF9623_RS05040.
- D-galactopyranose 1-phosphate + H+ + UTP <=> Diphosphate + UDP-D-galactose(2-) in the cytosol. Galactose-1-Phosphate Uridylyltransferase (EC 2.7.7.10, 2.7.7.64), encoded by galT.
- UDPglucose <=> UDP-D-galactose(2-) in the cytosol. UDPglucose 4-Epimerase (EC 5.1.3.2), encoded by galE or HMPREF9623_RS06515 or HMPREF9623_RS03995.

Genes: HMPREF9623_RS05040, galT, galE, HMPREF9623_RS06515, HMPREF9623_RS03995